Pantothenate and CoA biosynthesis in Capnocytophaga bilenii
Subsystem of 2819369.3 (emmamglass/ProbioticsAndWomensHealth), a genome-scale metabolic model of Capnocytophaga bilenii. It holds 11 reactions and 9 genes.
The model file names no subsystems; reactions are grouped by the subsystem or pathway that their identifiers have in BiGG, VMH, KEGG or MetaCyc, so a group may be only a fragment of its pathway.
Identifiers like capf:FOC45_02555 are KEGG genes, often of other species, which seem to stand in for this genome's matching genes.

- H2O + 3-Methyl-2-oxobutanoate + 5-10-Methylenetetrahydrofolate <-> 2-Dehydropantoate + Tetrahydrofolate in the cytosol. 3-CH3-2-OXOBUTANOATE-OH-CH3-XFER-RXN (EC 2.1.2.11), encoded by capf:FOC45_02555.
- Pantetheine + ATP <-> Phosphopantetheine + ADP + H+ in the cytosol. ATP:pantothenate 4'-phosphotransferase (EC 2.7.1.33, 2.7.1.34), encoded by capn:CBG49_03715.
- Phosphopantetheine + ATP -> PPi + Dephospho-CoA in the cytosol. Pantetheine-Phosphate Adenylyltransferase (EC 2.7.7.3), encoded by coc:Coch_1371.
- Dephospho-CoA + ATP -> CoA + ADP + H+ in the cytosol. Dephospho-Coa Kinase (EC 2.7.1.24), encoded by pdt:Prede_1602 or col:AM608_10765.
- H2O + Dephospho-CoA <-> AMP + 2 H+ + Phosphopantetheine in the cytosol. Dephospho-CoA nucleotidohydrolase (EC 3.6.1.9), encoded by pfe:PSF113_4424.
- N-Pantothenoylcysteine + ATP <-> (R)-4'-Phosphopantothenoyl-L-cysteine + ADP + H+ in the cytosol. ATP:pantothenate 4'-phosphotransferase (EC 2.7.1.33), encoded by capn:CBG49_03715.
- (R)-4'-Phosphopantothenoyl-L-cysteine + H+ -> CO2 + Phosphopantetheine in the cytosol. N-[(R)-4'-Phosphopantothenoyl]-L-cysteine carboxy-lyase (EC 4.1.1.36), encoded by clk:CGC53_08895.
- apo-ACP + CoA <-> Adenosine 3-5-bisphosphate + ACP in the cytosol. CoA:apo-[acyl-carrier-protein] pantetheinephosphotransferase (EC 2.7.8.-, 2.7.8.7), encoded by nci:NCTC10296_00707 or capn:CBG49_03055.
- PAN [extracellular] + H2O [cytosol] + ATP [cytosol] -> ADP [cytosol] + Phosphate [cytosol] + H+ [cytosol] + PAN [cytosol]. ATP:pantothenate 4-phosphotransferase, no gene assigned.
- ATP + PAN <-> 4-phosphopantothenate + ADP + H+ in the cytosol. ATP:pantothenate 4'-phosphotransferase (EC 2.7.1.33), encoded by capn:CBG49_03715.
- 4-phosphopantothenate + CTP + L-Cysteine -> PPi + CMP + 2 H+ + (R)-4'-Phosphopantothenoyl-L-cysteine in the cytosol. (R)-4'-Phosphopantothenate:L-Cysteine Ligase (EC 6.3.2.5), encoded by clk:CGC53_08895.

Genes: pdt:Prede_1602, col:AM608_10765, coc:Coch_1371, capf:FOC45_02555, capn:CBG49_03715, pfe:PSF113_4424, nci:NCTC10296_00707, capn:CBG49_03055, clk:CGC53_08895